Pyrimidine metabolism - Ichthyobacterium seriolicida
KEGG pathway ise00240
Organism: Ichthyobacterium seriolicida (Prokaryotes > Bacteria > Bacteroidota > Ichthyobacterium)
The steps and any description are KEGG's general ones. This genome's genes are matched to them by orthology.
Only part of this genome's gene assignments is listed here.
Class: Metabolism > Nucleotide metabolism

Deoxyribonucleotide biosynthesis, ADP/GDP/CDP/UDP => dATP/dGTP/dCTP/dUTP (module M00053, complete in this genome)
1. ADP => dADP. dADP + Thioredoxin disulfide + H2O <=> Thioredoxin + ADP (R02017, EC 1.17.4.1). Catalysed by ribonucleoside-diphosphate reductase alpha chain: JBKA6_0267; ribonucleoside-diphosphate reductase beta chain: JBKA6_0266.
2. dADP => dATP. ATP + dADP <=> ADP + dATP (R01137, EC 2.7.4.6). Catalysed by nucleoside-diphosphate kinase: JBKA6_0489.
3. New starting compound: GDP => dGDP. dGDP + Thioredoxin disulfide + H2O <=> GDP + Thioredoxin (R02019, EC 1.17.4.1). Catalysed by ribonucleoside-diphosphate reductase alpha chain: JBKA6_0267; ribonucleoside-diphosphate reductase beta chain: JBKA6_0266.
4. dGDP => dGTP. ATP + dGDP <=> ADP + dGTP (R01857, EC 2.7.4.6). Catalysed by nucleoside-diphosphate kinase: JBKA6_0489.
5. New starting compound: CDP => dCDP. dCDP + Thioredoxin disulfide + H2O <=> Thioredoxin + CDP (R02024, EC 1.17.4.1). Catalysed by ribonucleoside-diphosphate reductase alpha chain: JBKA6_0267; ribonucleoside-diphosphate reductase beta chain: JBKA6_0266.
6. dCDP <=> dCTP. ATP + dCDP <=> ADP + dCTP (R02326, EC 2.7.4.6). Catalysed by nucleoside-diphosphate kinase: JBKA6_0489.
7. New starting compound: UDP => dUDP. dUDP + Thioredoxin disulfide + H2O <=> Thioredoxin + UDP (R02018, EC 1.17.4.1). Catalysed by ribonucleoside-diphosphate reductase alpha chain: JBKA6_0267; ribonucleoside-diphosphate reductase beta chain: JBKA6_0266.
8. dUDP <=> dUTP. ATP + dUDP <=> ADP + dUTP (R02331, EC 2.7.4.6). Catalysed by nucleoside-diphosphate kinase: JBKA6_0489.

Pyrimidine deoxyribonucleotide biosynthesis, UDP => dTTP (module M00938, partly present)
1. UDP => dUDP. Reaction R02018 (JBKA6_0267, JBKA6_0266), as in step 7 of module M00053.
2. dUDP <=> dUTP. Reaction R02331 (JBKA6_0489), as in step 8 of module M00053.
3. dUTP => dUMP. Reaction R02100.
4. dUMP => dTMP. dUMP + 5,10-Methylenetetrahydrofolate <=> Dihydrofolate + dTMP (R02101, EC 2.1.1.45). Catalysed by thymidylate synthase: JBKA6_1184.
5. dTMP => dTDP. Reaction R02094.
6. dTDP <=> dTTP. ATP + dTDP <=> ADP + dTTP (R02093, EC 2.7.4.6). Catalysed by nucleoside-diphosphate kinase: JBKA6_0489.

Pyrimidine ribonucleotide biosynthesis, UMP => UDP/UTP,CDP/CTP (module M00052, partly present)
1. UMP <=> UDP. ATP + UMP <=> ADP + UDP (R00158, EC 2.7.4.22). Catalysed by uridylate kinase: JBKA6_0316.
2. UDP <=> UTP. ATP + UDP <=> ADP + UTP (R00156, EC 2.7.4.6). Catalysed by nucleoside-diphosphate kinase: JBKA6_0489.
3. UTP => CTP. Reaction R00571 or R00573.
4. CTP <=> CDP. ATP + CDP <=> ADP + CTP (R00570, EC 2.7.4.6). Catalysed by nucleoside-diphosphate kinase: JBKA6_0489.

Further reactions
- L-Glutamine => Carbamoyl phosphate. 2 ATP + L-Glutamine + HCO3- + H2O <=> 2 ADP + Orthophosphate + L-Glutamate + Carbamoyl phosphate (R00575, EC 6.3.5.5). Catalysed by carbamoyl-phosphate synthase large subunit: JBKA6_1021; carbamoyl-phosphate synthase small subunit: JBKA6_0715.
- UMP => Uridine. UMP + H2O <=> Uridine + Orthophosphate (R00963, EC 3.1.3.5). Catalysed by 5'/3'-nucleotidase: JBKA6_0650.
- dUMP => Deoxyuridine. dUMP + H2O <=> Deoxyuridine + Orthophosphate (R02102, EC 3.1.3.5). Catalysed by 5'/3'-nucleotidase: JBKA6_0650.
- dTMP => Thymidine. dTMP + H2O <=> Thymidine + Orthophosphate (R01569, EC 3.1.3.5). Catalysed by 5'/3'-nucleotidase: JBKA6_0650.
- CMP => Cytidine. CMP + H2O <=> Cytidine + Orthophosphate (R00511, EC 3.1.3.5). Catalysed by 5'/3'-nucleotidase: JBKA6_0650.
- dCMP => Deoxycytidine. dCMP + H2O <=> Deoxycytidine + Orthophosphate (R01664, EC 3.1.3.5). Catalysed by 5'/3'-nucleotidase: JBKA6_0650.
- 2'-Deoxy-5-hydroxymethylcytidine-5'-diphosphate => 2'-Deoxy-5-hydroxymethylcytidine-5'-triphosphate. 2'-Deoxy-5-hydroxymethylcytidine-5'-diphosphate + ATP <=> 2'-Deoxy-5-hydroxymethylcytidine-5'-triphosphate + ADP (R00139, EC 2.7.4.6). Catalysed by nucleoside-diphosphate kinase: JBKA6_0489.
- 3'-UMP => Uridine. 3'-UMP + H2O <=> Uridine + Orthophosphate (R01877, EC 3.1.3.6). Catalysed by 5'/3'-nucleotidase: JBKA6_0650.
- 3'-CMP => Cytidine. 3'-CMP + H2O <=> Cytidine + Orthophosphate (R02370, EC 3.1.3.6). Catalysed by 5'/3'-nucleotidase: JBKA6_0650.

Modules complete in this genome
- Deoxyribonucleotide biosynthesis, ADP/GDP/CDP/UDP => dATP/dGTP/dCTP/dUTP (M00053)
